One subsystem of AGORA2 Dorea longicatena ERR1022309, a genome-scale metabolic model of Dorea longicatena ERR1022309, version 2.01: 16 reactions and 22 genes.

1. 2-dehydro-3-deoxy-D-gluconate-6-phosphate, EC 4.1.2.14
   2-Dehydro-3-deoxy-D-gluconate 6-phosphate ⇌ Glyceraldehyde 3-phosphate + Pyruvate  (cytosol)
   Genes: ERR1022309.contigs.RAST.CDS.1975 and ERR1022309.contigs.RAST.CDS.1975
   MetaNetX MNXR55318

2. 2-Deoxy-D-ribose-5-phosphate acetaldehyde-lyase, EC 4.1.2.4
   2-deoxy-D-ribose 5-phosphate(2-) ⇌ Acetaldehyde + Glyceraldehyde 3-phosphate  (cytosol)
   Genes: ERR1022309.contigs.RAST.CDS.2170
   MetaNetX MNXR50871

3. Transaldolase, EC 2.2.1.2
   Glyceraldehyde 3-phosphate + Sedoheptulose 7-phosphate ⇌ D-Erythrose 4-phosphate + D-Fructose 6-phosphate  (cytosol)
   Genes: ERR1022309.contigs.RAST.CDS.497
   KEGG R01827; MetaNetX MNXR104715

4. Sedoheptulose 1,7-bisphosphate D-glyceraldehyde-3-phosphate-lyase, EC 4.1.2.13
   Sedoheptulose 1,7-bisphosphate ⇌ Dihydroxyacetone phosphate + D-Erythrose 4-phosphate  (cytosol)
   Genes: ERR1022309.contigs.RAST.CDS.2412
   MetaNetX MNXR2186

5. Transketolase, EC 2.2.1.1
   D-Erythrose 4-phosphate + D-xylulose 5-phosphate(2-) ⇌ D-Fructose 6-phosphate + Glyceraldehyde 3-phosphate  (cytosol)
   Genes: ERR1022309.contigs.RAST.CDS.495 or ERR1022309.contigs.RAST.CDS.496
   KEGG R01830; MetaNetX MNXR104869

6. Transketolase, EC 2.2.1.1
   alpha-D-Ribose 5-phosphate + D-xylulose 5-phosphate(2-) ⇌ Glyceraldehyde 3-phosphate + Sedoheptulose 7-phosphate  (cytosol)
   Genes: ERR1022309.contigs.RAST.CDS.495 or ERR1022309.contigs.RAST.CDS.496
   MetaNetX MNXR104868

7. ATPSedoheptulose 7-phosphate 1-phosphotransferase, EC 2.7.1.11
   ATP + Sedoheptulose 7-phosphate → ADP + H+ + Sedoheptulose 1,7-bisphosphate  (cytosol)
   Genes: ERR1022309.contigs.RAST.CDS.908 or ERR1022309.contigs.RAST.CDS.1159 or ERR1022309.contigs.RAST.CDS.532 or ERR1022309.contigs.RAST.CDS.502
   MetaNetX MNXR4174

8. Phosphopentomutase, EC 5.4.2.-, 5.4.2.2, 5.4.2.7
   alpha-D-Ribose 1-phosphate ⇌ alpha-D-Ribose 5-phosphate  (cytosol)
   Genes: ERR1022309.contigs.RAST.CDS.441 or ERR1022309.contigs.RAST.CDS.2171
   MetaNetX MNXR103115

9. Phosphoribosylpyrophosphate Synthetase, EC 2.7.6.1
   ATP + alpha-D-Ribose 5-phosphate ⇌ AMP + H+ + 5-Phospho-alpha-D-ribose 1-diphosphate  (cytosol)
   Genes: ERR1022309.contigs.RAST.CDS.526 or ERR1022309.contigs.RAST.CDS.1465
   MetaNetX MNXR103215

10. Ribose-5-Phosphate Isomerase, EC 5.3.1.6
   alpha-D-Ribose 5-phosphate ⇌ D-ribulose 5-phosphate(2-)  (cytosol)
   Genes: ERR1022309.contigs.RAST.CDS.2151 or ERR1022309.contigs.RAST.CDS.2435 or ERR1022309.contigs.RAST.CDS.2434
   MetaNetX MNXR104084

11. Ribulose 5-Phosphate 3-Epimerase, EC 5.1.3.1
   D-ribulose 5-phosphate(2-) ⇌ D-xylulose 5-phosphate(2-)  (cytosol)
   Genes: ERR1022309.contigs.RAST.CDS.2593
   KEGG R01529; MetaNetX MNXR104083

12. D-Xylulose 5-phosphate D-glyceraldehyde-3-phosphate-lyase, EC 4.1.2.22
   phosphate + D-xylulose 5-phosphate(2-) → Acetyl phosphate + Glyceraldehyde 3-phosphate + H2O  (cytosol)
   Genes: ERR1022309.contigs.RAST.CDS.2656
   MetaNetX MNXR79509

13. D-Ribulokinase, EC 2.7.1.47
   ATP + D-ribulose → ADP + H+ + D-ribulose 5-phosphate(2-)  (cytosol)
   Genes: ERR1022309.contigs.RAST.CDS.2075

14. L-ribulokinase (L-ribulose), EC 2.7.1.16
   ATP + L-Ribulose → ADP + H+ + L-Ribulose 5-phosphate  (cytosol)
   Genes: ERR1022309.contigs.RAST.CDS.2075
   MetaNetX MNXR5448

15. Xylulokinase, EC 2.7.1.17
   ATP + D-xylulose → ADP + H+ + D-xylulose 5-phosphate(2-)  (cytosol)
   Genes: ERR1022309.contigs.RAST.CDS.2601 or ERR1022309.contigs.RAST.CDS.2446
   KEGG R01639; MetaNetX MNXR105255

16. 2-Deoxy-D-Ribose 1-Phosphate 1, 5-Phosphomutase Ec:5.4.2.7
   2-Deoxy-D-ribose 1-phosphate ⇌ 2-deoxy-D-ribose 5-phosphate(2-)  (cytosol)
   Genes: ERR1022309.contigs.RAST.CDS.2171 or ERR1022309.contigs.RAST.CDS.441
   MetaNetX MNXR4396

Genes: ERR1022309.contigs.RAST.CDS.2170, ERR1022309.contigs.RAST.CDS.1975, ERR1022309.contigs.RAST.CDS.2412, ERR1022309.contigs.RAST.CDS.908, ERR1022309.contigs.RAST.CDS.1159, ERR1022309.contigs.RAST.CDS.532, ERR1022309.contigs.RAST.CDS.502, ERR1022309.contigs.RAST.CDS.441, ERR1022309.contigs.RAST.CDS.2171, ERR1022309.contigs.RAST.CDS.526, ERR1022309.contigs.RAST.CDS.1465, ERR1022309.contigs.RAST.CDS.2075, ERR1022309.contigs.RAST.CDS.2593, ERR1022309.contigs.RAST.CDS.2151, ERR1022309.contigs.RAST.CDS.2435, ERR1022309.contigs.RAST.CDS.2434, ERR1022309.contigs.RAST.CDS.497, ERR1022309.contigs.RAST.CDS.495, ERR1022309.contigs.RAST.CDS.496, ERR1022309.contigs.RAST.CDS.2656, ERR1022309.contigs.RAST.CDS.2601, ERR1022309.contigs.RAST.CDS.2446

Subsystem: Pentose phosphate pathway